# Multi-process regulation > SnRK1-kinase regulatory system

Organism: Tarenaya hassleriana
Source: MapMan bin assignment (PLAZA 5.0)

Multi-process regulation > SnRK1-kinase regulatory system > SnRK1 protein kinase complex (14):
- THA.LOC104800588
- THA.LOC104802551
- THA.LOC104805487
- THA.LOC104805883
- THA.LOC104810958
- THA.LOC104812784
- THA.LOC104814479
- THA.LOC104820842
- THA.LOC104821014
- THA.LOC104821515
- THA.LOC104821769
- THA.LOC104822350
- THA.LOC104822927
- THA.LOC104825014

Multi-process regulation > SnRK1-kinase regulatory system > SnRK1-activating protein kinase (GRIK) (2):
THA.LOC104799499, THA.LOC104810850

Multi-process regulation > SnRK1-kinase regulatory system > SnRK1-interacting factor (FLZ) (26):
- THA.LOC104817557
- THA.LOC104810989
- THA.LOC104804734
- THA.LOC104823044
- THA.LOC104806685
- THA.LOC104804160
- THA.LOC104827335
- THA.LOC104810072
- THA.LOC104818911
- THA.LOC104815048
- THA.LOC104812823
- THA.LOC104799214
- THA.LOC104802506
- THA.LOC104822263
- THA.LOC104799612
- THA.LOC104804657
- THA.LOC104803816
- THA.LOC104803039
- THA.LOC104800162
- THA.LOC104822618
- THA.LOC104817560
- THA.LOC109116833
- THA.LOC104803775
- THA.LOC104806075
- THA.LOC104801701
- THA.LOC104810583

Identifier: 27.3
Parent bin: Multi-process regulation
Child terms with annotated genes: Multi-process regulation > SnRK1-kinase regulatory system > SnRK1 protein kinase complex (14); Multi-process regulation > SnRK1-kinase regulatory system > SnRK1-activating protein kinase (GRIK) (2); Multi-process regulation > SnRK1-kinase regulatory system > SnRK1-interacting factor (FLZ) (26)
